Pathway: Fatty acid degradation - Acidihalobacter prosperus
KEGG pathway aprs00071
Organism: Acidihalobacter prosperus (Prokaryotes > Bacteria > other Gammaproteobacteria > Acidihalobacter)
Genes are placed on KEGG's reference pathway by orthology. The organism may not use every step.
Class: Metabolism > Lipid metabolism

Reactions
  3-Oxohexanoyl-CoA <=> Butanoyl-CoA + Acetyl-CoA. Acetyl-CoA + Butanoyl-CoA <=> CoA + 3-Oxohexanoyl-CoA (R01177, EC 2.3.1.9). Catalysed by acetyl-CoA C-acetyltransferase: BI364_06195.
  Acetoacetyl-CoA <=> Acetyl-CoA. 2 Acetyl-CoA <=> CoA + Acetoacetyl-CoA (R00238, EC 2.3.1.9). Catalysed by acetyl-CoA C-acetyltransferase: BI364_06195.
  Hexadecanoic acid <=> Palmitoyl-CoA. ATP + Hexadecanoic acid + CoA <=> AMP + Palmitoyl-CoA + Diphosphate (R01280, EC 6.2.1.3). Catalysed by long-chain-fatty-acid---CoA ligase: BI364_16910.
  Primary alcohol <=> Aldehyde. Primary alcohol + NAD+ <=> Aldehyde + NADH + H+ (R00623, EC 1.1.1.1). Catalysed by S-(hydroxymethyl)glutathione dehydrogenase / alcohol dehydrogenase: BI364_03065.

Modules complete in this genome
  beta-Oxidation, acyl-CoA synthesis (M00086)
